MapMan bin: Protein modification > phosphorylation > atypical protein kinase (RIO)
Species: Quercus lobata
Database: MapMan bin assignment (PLAZA 5.0)
Identifier: 18.4.21
Parent bin: Protein modification > phosphorylation

Genes assigned to this bin (2):
- LOC115965529 (serine/threonine-protein kinase RIO1-like)
- LOC115969056 (protein serine/threonine kinase)
